IL22RA1
Organism: Canis lupus familiaris

Ligands in cell-cell communication lists:
- IL20: listed by ConnectomeDB2025; inferred from the human pair; PMID 11564763, 12351624
- IL22: listed by ConnectomeDB2025; inferred from the human pair; PMID 11035029
- IL24: listed by ConnectomeDB2025; inferred from the human pair; PMID 11564763, 11706020, 12351624